Steroid biosynthesis in Cyprinus carpio

Class: Lipid metabolism. Proteins placed by automatic annotation (unreviewed entries).

Other members. Genes: ENSCCRG00010052580.1 (A0A8C1H200), LOC109111078 (A0A8C1JEK1)
